Pathway: Viral life cycle - HIV-1 - Dokdonella koreensis
KEGG pathway dko03250
Organism: Dokdonella koreensis (Prokaryotes > Bacteria > other Gammaproteobacteria > Dokdonella)
Derived from the reference map by orthology, which does not show that the pathway is active here.
Class: Genetic Information Processing > Information processing in viruses

Genes
- I596_864: Peptidyl-prolyl cis-trans isomerase [K03767; EC 5.2.1.8]
